A KEGG organism pathway
Organism: Neisseria elongata (Prokaryotes > Bacteria > Betaproteobacteria > Neisseria)
Projected from a reference pathway through KEGG orthologs, so not all of it need apply to this organism.

Reactions
  L-Tyrosine => L-Tyrosyl-tRNA(Tyr). ATP + L-Tyrosine + tRNA(Tyr) <=> AMP + Diphosphate + L-Tyrosyl-tRNA(Tyr) (R02918, EC 6.1.1.1). Catalysed by tyrosyl-tRNA synthetase: NELON_06750.
  L-Alanine => L-Alanyl-tRNA. ATP + L-Alanine + tRNA(Ala) <=> AMP + Diphosphate + L-Alanyl-tRNA (R03038, EC 6.1.1.7). Catalysed by alanyl-tRNA synthetase: NELON_03645.
  L-Arginine => L-Arginyl-tRNA(Arg). ATP + L-Arginine + tRNA(Arg) <=> AMP + Diphosphate + L-Arginyl-tRNA(Arg) (R03646, EC 6.1.1.19). Catalysed by arginyl-tRNA synthetase: NELON_04035.
  L-Asparaginyl-tRNA(Asn) => L-Aspartyl-tRNA(Asn). L-Asparaginyl-tRNA(Asn) + L-Glutamate + Orthophosphate + ADP <=> L-Aspartyl-tRNA(Asn) + L-Glutamine + ATP + H2O (R04212, EC 6.3.5.6). Catalysed by aspartyl-tRNA(Asn)/glutamyl-tRNA(Gln) amidotransferase subunit A: NELON_06255; aspartyl-tRNA(Asn)/glutamyl-tRNA(Gln) amidotransferase subunit B: gatB (NELON_06270); aspartyl-tRNA(Asn)/glutamyl-tRNA(Gln) amidotransferase subunit C: NELON_06235.
  L-Cysteine => L-Cysteinyl-tRNA(Cys). ATP + L-Cysteine + tRNA(Cys) <=> AMP + Diphosphate + L-Cysteinyl-tRNA(Cys) (R03650, EC 6.1.1.16). Catalysed by cysteinyl-tRNA synthetase: NELON_05275.
  L-Glutamine => Glutaminyl-tRNA. ATP + L-Glutamine + tRNA(Gln) <=> AMP + Diphosphate + Glutaminyl-tRNA (R03652, EC 6.1.1.18). Catalysed by glutaminyl-tRNA synthetase: NELON_08650.
  Glutaminyl-tRNA => L-Glutamyl-tRNA(Gln). Glutaminyl-tRNA + L-Glutamate + Orthophosphate + ADP <=> L-Glutamyl-tRNA(Gln) + L-Glutamine + ATP + H2O (R03905, EC 6.3.5.7). Catalysed by aspartyl-tRNA(Asn)/glutamyl-tRNA(Gln) amidotransferase subunit A: NELON_06255; aspartyl-tRNA(Asn)/glutamyl-tRNA(Gln) amidotransferase subunit B: gatB; aspartyl-tRNA(Asn)/glutamyl-tRNA(Gln) amidotransferase subunit C: NELON_06235.
  Glycine => Glycyl-tRNA(Gly). ATP + Glycine + tRNA(Gly) <=> AMP + Diphosphate + Glycyl-tRNA(Gly) (R03654, EC 6.1.1.14). Catalysed by glycyl-tRNA synthetase alpha chain: NELON_09215; glycyl-tRNA synthetase beta chain: NELON_09325.
  L-Histidine => L-Histidyl-tRNA(His). ATP + L-Histidine + tRNA(His) <=> AMP + Diphosphate + L-Histidyl-tRNA(His) (R03655, EC 6.1.1.21). Catalysed by histidyl-tRNA synthetase: NELON_04825.
  L-Isoleucine => L-Isoleucyl-tRNA(Ile). ATP + L-Isoleucine + tRNA(Ile) <=> AMP + Diphosphate + L-Isoleucyl-tRNA(Ile) (R03656, EC 6.1.1.5). Catalysed by isoleucyl-tRNA synthetase: NELON_10880.
  L-Leucine => L-Leucyl-tRNA. ATP + L-Leucine + tRNA(Leu) <=> AMP + Diphosphate + L-Leucyl-tRNA (R03657, EC 6.1.1.4). Catalysed by leucyl-tRNA synthetase: leuS (NELON_05880).
  L-Lysine => L-Lysyl-tRNA. ATP + L-Lysine + tRNA(Lys) <=> AMP + Diphosphate + L-Lysyl-tRNA (R03658, EC 6.1.1.6). Catalysed by lysyl-tRNA synthetase, class II: NELON_01035.
  L-Methionine => L-Methionyl-tRNA. ATP + L-Methionine + tRNA(Met) <=> AMP + Diphosphate + L-Methionyl-tRNA (R03659, EC 6.1.1.10). Catalysed by methionyl-tRNA synthetase: NELON_05210.
  L-Methionyl-tRNA + 10-Formyltetrahydrofolate <=> Tetrahydrofolate + N-Formylmethionyl-tRNA (R03940, EC 2.1.2.9). Catalysed by methionyl-tRNA formyltransferase: NELON_09050.
  L-Phenylalanine => L-Phenylalanyl-tRNA(Phe). ATP + L-Phenylalanine + tRNA(Phe) <=> AMP + Diphosphate + L-Phenylalanyl-tRNA(Phe) (R03660, EC 6.1.1.20). Catalysed by phenylalanyl-tRNA synthetase alpha chain: NELON_11010; phenylalanyl-tRNA synthetase beta chain: NELON_11000.
  L-Proline => L-Prolyl-tRNA(Pro). ATP + L-Proline + tRNA(Pro) <=> AMP + Diphosphate + L-Prolyl-tRNA(Pro) (R03661, EC 6.1.1.15). Catalysed by prolyl-tRNA synthetase: NELON_06755.
  L-Serine => L-Seryl-tRNA(Ser). ATP + L-Serine + tRNA(Ser) <=> AMP + Diphosphate + L-Seryl-tRNA(Ser) (R03662, EC 6.1.1.11). Catalysed by seryl-tRNA synthetase: NELON_06175.
  L-Threonine => L-Threonyl-tRNA(Thr). ATP + L-Threonine + tRNA(Thr) <=> AMP + Diphosphate + L-Threonyl-tRNA(Thr) (R03663, EC 6.1.1.3). Catalysed by threonyl-tRNA synthetase: NELON_11030.
  L-Tryptophan => L-Tryptophanyl-tRNA(Trp). ATP + L-Tryptophan + tRNA(Trp) <=> AMP + Diphosphate + L-Tryptophanyl-tRNA(Trp) (R03664, EC 6.1.1.2). Catalysed by tryptophanyl-tRNA synthetase: NELON_10330.
  L-Valine => L-Valyl-tRNA(Val). ATP + L-Valine + tRNA(Val) <=> AMP + Diphosphate + L-Valyl-tRNA(Val) (R03665, EC 6.1.1.9). Catalysed by valyl-tRNA synthetase: NELON_11245.
  L-Aspartate => L-Aspartyl-tRNA(Asp). tRNA(Asp) + L-Aspartate + ATP <=> L-Aspartyl-tRNA(Asp) + Diphosphate + AMP (R05577, EC 6.1.1.12). Catalysed by aspartyl-tRNA synthetase: NELON_09850.
  L-Glutamate => L-Glutamyl-tRNA(Glu). tRNA(Glu) + L-Glutamate + ATP <=> L-Glutamyl-tRNA(Glu) + Diphosphate + AMP (R05578, EC 6.1.1.17). Catalysed by glutamyl-tRNA synthetase: NELON_00950.
  L-Serine => L-Seryl-tRNA(Sec). ATP + L-Serine + tRNA(Sec) <=> AMP + Diphosphate + L-Seryl-tRNA(Sec) (R08218, EC 6.1.1.11). Catalysed by seryl-tRNA synthetase: NELON_06175.

Other genes on the map
  NELON_00855: tRNA-Ala [K14218]
  NELON_01950: tRNA-Ala [K14218]
  NELON_09715: tRNA-Ala [K14218]
  NELON_08480: tRNA-Ala [K14218]
  NELON_02815: tRNA-Ala [K14218]
  NELON_03565: tRNA-Arg [K14219]
  NELON_10910: tRNA-Arg [K14219]
  NELON_09435: tRNA-Arg [K14219]
  NELON_10425: tRNA-Arg [K14219]
  NELON_00610: tRNA-Arg [K14219]
  NELON_02465: tRNA-Asn [K14220]
  NELON_05855: tRNA-Asn [K14220]
  NELON_05015: tRNA-Asp [K14221]
  NELON_05785: tRNA-Asp [K14221]
  NELON_05025: tRNA-Asp [K14221]
  NELON_02485: tRNA-Cys [K14222]
  NELON_07850: tRNA-Gln [K14223]
  NELON_07855: tRNA-Gln [K14223]
  NELON_07860: tRNA-Gln [K14223]
  NELON_06885: tRNA-Glu [K14224]
  NELON_09430: tRNA-Glu [K14224]
  NELON_10430: tRNA-Glu [K14224]
  NELON_02490: tRNA-Gly [K14225]
  NELON_02495: tRNA-Gly [K14225]
  NELON_02500: tRNA-Gly [K14225]
  NELON_01075: tRNA-Gly [K14225]
  NELON_10905: tRNA-His [K14226]
  NELON_00860: tRNA-Ile [K14227]
  NELON_01945: tRNA-Ile [K14227]
  NELON_09720: tRNA-Ile [K14227]
  NELON_08485: tRNA-Ile [K14227]
  NELON_05350: tRNA-Leu [K14228]
  NELON_02480: tRNA-Leu [K14228]
  NELON_02755: tRNA-Leu [K14228]
  NELON_03745: tRNA-Leu [K14228]
  NELON_05375: tRNA-Leu [K14228]
  NELON_03750: tRNA-Leu [K14228]
  NELON_00200: tRNA-Lys [K14229]
  NELON_05235: tRNA-Lys [K14229]
  NELON_02820: tRNA-Met [K14230]
  NELON_06060: tRNA-Met [K14230]
  NELON_11170: tRNA-Met [K14230]
  NELON_02025: tRNA-Phe [K14231]
  NELON_10915: tRNA-Pro [K14232]
  NELON_02580: tRNA-Pro [K14232]
  NELON_10985: tRNA-Pro [K14232]
  NELON_03385: tRNA-Ser [K14233]
  NELON_06920: tRNA-Ser [K14233]
  NELON_06925: tRNA-Ser [K14233]
  NELON_06930: tRNA-Ser [K14233]
  NELON_05735: tRNA-Ser [K14233]
  NELON_05575: tRNA-Ser [K14233]
  NELON_01080: tRNA-Thr [K14234]
  NELON_00240: tRNA-Thr [K14234]
  NELON_08815: tRNA-Thr [K14234]
  NELON_01090: tRNA-Trp [K14235]
  NELON_01070: tRNA-Tyr [K14236]
  NELON_05010: tRNA-Val [K14237]
  NELON_05780: tRNA-Val [K14237]
  NELON_05020: tRNA-Val [K14237]
  NELON_11035: tRNA-Val [K14237]

Compounds on the reference map, across all species
L-Glutamate; Glycine; L-Alanine; L-Lysine; L-Aspartate; L-Arginine; L-Glutamine; L-Serine; L-Methionine; L-Tryptophan; L-Phenylalanine; L-Tyrosine; L-Cysteine; Tetrahydrofolate; L-Leucine; L-Histidine; L-Proline; L-Asparagine; L-Valine; L-Threonine; 10-Formyltetrahydrofolate; L-Isoleucine; L-Alanyl-tRNA; O-Phospho-L-serine; L-Lysyl-tRNA; L-Leucyl-tRNA; L-Arginyl-tRNA(Arg); Glutaminyl-tRNA; Glycyl-tRNA(Gly); L-Methionyl-tRNA; L-Seryl-tRNA(Ser); L-Valyl-tRNA(Val); L-Prolyl-tRNA(Pro); L-Tyrosyl-tRNA(Tyr); L-Aspartyl-tRNA(Asp); L-Glutamyl-tRNA(Glu); L-Histidyl-tRNA(His); L-Threonyl-tRNA(Thr); L-Cysteinyl-tRNA(Cys); L-Isoleucyl-tRNA(Ile); N-Formylmethionyl-tRNA; L-Asparaginyl-tRNA(Asn); L-Phenylalanyl-tRNA(Phe); L-Tryptophanyl-tRNA(Trp); L-Glutamyl-tRNA(Gln); L-Aspartyl-tRNA(Asn); L-Seryl-tRNA(Sec); L-Selenocysteinyl-tRNA(Sec); L-Pyrrolysine; O-Phosphoseryl-tRNA(Sec); O-Phosphoseryl-tRNA(Cys); L-Pyrrolysyl-tRNA(Pyl)

Name of this pathway: Aminoacyl-tRNA biosynthesis - Neisseria elongata
KEGG pathway nel00970
Class: Genetic Information Processing > Translation

Related pathways
  Alanine, aspartate and glutamate metabolism; Glycine, serine and threonine metabolism; Cysteine and methionine metabolism; Valine, leucine and isoleucine biosynthesis; Lysine biosynthesis; Arginine and proline metabolism; Histidine metabolism; Tryptophan metabolism; Phenylalanine, tyrosine and tryptophan biosynthesis
